Lipid metabolism > phytosterol biosynthesis > phytosterol homeostasis > regulatory protein (HISE1)
Chenopodium quinoa, MapMan bin assignment (PLAZA 5.0)

Identifier: 5.5.5.1
Parent bin: Lipid metabolism > phytosterol biosynthesis > phytosterol homeostasis

Genes assigned to this bin (2):
- AUR62000605
- LOC110701370 (uncharacterized LOC110701370)
